Pathway: Sulfoquinovose metabolism - Corynebacterium endometrii
KEGG pathway cee00566
Organism: Corynebacterium endometrii (Prokaryotes > Bacteria > Actinomycetota > Corynebacterium)
Genes are placed on KEGG's reference pathway by orthology. The organism may not use every step.

Sulfoquinovosyldiacylglycerol (SQDG) biosynthesis, glucose-1P => SQDG (module M01048, partly present):
(1) D-Glucose 1-phosphate => UDP-glucose. Reaction R00289. No gene is listed for this step.
(2) UDP-glucose => UDP-6-sulfoquinovose. UDP-glucose + Sulfite <=> UDP-6-sulfoquinovose + H2O (R05775, EC 3.13.1.1). Catalysed by UDP-sulfoquinovose synthase: galE1 (CENDO_03890).
(3) UDP-6-sulfoquinovose + 1,2-Diacyl-sn-glycerol => Sulfoquinovosyldiacylglycerol. UDP-6-sulfoquinovose + 1,2-Diacyl-sn-glycerol <=> Sulfoquinovosyldiacylglycerol + UDP (R06867). Catalysed by sulfoquinovosyltransferase: mgtA2 (CENDO_03885).

Further reactions:
  (2R)-3-Sulfolactate <=> 3-Sulfopyruvate. (2R)-3-Sulfolactate + NAD+ <=> 3-Sulfopyruvate + NADH + H+ (R07136, EC 1.1.1.37). Catalysed by malate dehydrogenase: mdh (CENDO_08785).
  Links (2R)-3-Sulfolactate and 3-Sulfopyruvate. (2R)-3-Sulfolactate + NADP+ <=> 3-Sulfopyruvate + NADPH + H+ (R07137, EC 1.1.1.338). Catalysed by (2R)-3-sulfolactate dehydrogenase (NADP+): comC (CENDO_00120).
